MapMan bin: Protein homeostasis > ubiquitin-proteasome system > 26S proteasome > 20S core particle > beta-type components > component beta type-1
Species: Zea mays
Database: MapMan bin assignment (PLAZA 5.0)
Identifier: 19.2.5.1.2.1
Parent bin: Protein homeostasis > ubiquitin-proteasome system > 26S proteasome > 20S core particle > beta-type components

Genes assigned to this bin (2):
- LOC100191806 (uncharacterized LOC100191806)
- LOC100272427 (uncharacterized LOC100272427)
